External stimuli response > light > red/far red light > PHY-A translocation regulator (FHY1/FHL)
Actinidia chinensis, MapMan bin assignment (PLAZA 5.0)

Identifier: 26.1.1.2
Parent bin: External stimuli response > light > red/far red light

Genes assigned to this bin (1):
- Actinidia11265
